EMBL GEMs Sphingomonas koreensis ABOJV: Cofactor and Prosthetic Group Biosynthesis
Organism: Sphingomonas koreensis ABOJV
137 reactions and 101 genes.
The model file names no subsystems; reactions are grouped by the subsystem or pathway that their identifiers have in BiGG, VMH, KEGG or MetaCyc, so a group may be only a fragment of its pathway.

1. Acyl-carrier protein synthase, EC 2.7.8.7
   Apoprotein + CoA -> Acyl carrier protein + H+ + Adenosine 3',5'-bisphosphate  (cytosol)
   Genes: acpS

2. 4-amino-4-deoxychorismate synthase, EC 2.6.1.85
   Chorismate + L-Glutamine -> 4-amino-4-deoxychorismate + L-Glutamate  (cytosol)
   Genes: pabB

3. 4-aminobenzoate synthase, EC 4.1.3.38
   4-amino-4-deoxychorismate -> 4-Aminobenzoate + H+ + Pyruvate  (cytosol)
   Genes: mltG or pabB

4. Dihydropteroate synthase, EC 2.5.1.15
   4-Aminobenzoate + 6-hydroxymethyl-dihydropterin pyrophosphate -> Dihydropteroate + Diphosphate  (cytosol)
   Genes: WP_083629288.1

5. Dihydrofolate synthase, EC 6.3.2.17
   ATP + Dihydropteroate + L-Glutamate -> ADP + 7,8-Dihydrofolate + H+ + Phosphate  (cytosol)
   Genes: BRX40_RS14600

6. Dihydrofolate reductase, EC 1.5.1.3
   7,8-Dihydrofolate + H+ + NADPH <-> NADP+ + 5,6,7,8-Tetrahydrofolate  (cytosol)
   Genes: BRX40_RS18580 or BRX40_RS01220

7. 1-deoxy-D-xylulose 5-phosphate synthase, EC 2.2.1.7
   Glyceraldehyde 3-phosphate + H+ + Pyruvate -> CO2 + 1-deoxy-D-xylulose 5-phosphate  (cytosol)
   Genes: dxs

8. 1-deoxy-D-xylulose reductoisomerase, EC 1.1.1.267
   1-deoxy-D-xylulose 5-phosphate + H+ + NADPH -> 2-C-methyl-D-erythritol 4-phosphate + NADP+  (cytosol)
   Genes: BRX40_RS14300

9. 2-C-methyl-D-erythritol 4-phosphate cytidylyltransferase, EC 2.7.7.60
   2-C-methyl-D-erythritol 4-phosphate + CTP + H+ -> 4-(cytidine 5'-diphospho)-2-C-methyl-D-erythritol + Diphosphate  (cytosol)
   Genes: BRX40_RS14115

10. 4-(cytidine 5'-diphospho)-2-C-methyl-D-erythritol kinase, EC 2.7.1.148
   4-(cytidine 5'-diphospho)-2-C-methyl-D-erythritol + ATP -> 2-phospho-4-(cytidine 5'-diphospho)-2-C-methyl-D-erythritol + ADP + H+  (cytosol)
   Genes: WP_083629887.1

11. 2-C-methyl-D-erythritol 2,4-cyclodiphosphate synthase, EC 4.6.1.12
   2-phospho-4-(cytidine 5'-diphospho)-2-C-methyl-D-erythritol -> 2-C-methyl-D-erythritol 2,4-cyclodiphosphate + CMP  (cytosol)
   Genes: BRX40_RS14115

12. 2C-methyl-D-erythritol 2,4 cyclodiphosphate dehydratase
   2-C-methyl-D-erythritol 2,4-cyclodiphosphate + NADH -> 1-hydroxy-2-methyl-2-(E)-butenyl 4-diphosphate + H2O + NAD+  (cytosol)
   Genes: ispG

13. 1-hydroxy-2-methyl-2-(E)-butenyl 4-diphosphate reductase (dmpp), EC 1.17.1.2
   H+ + 1-hydroxy-2-methyl-2-(E)-butenyl 4-diphosphate + NADH -> Dimethylallyl diphosphate + H2O + NAD+  (cytosol)
   Genes: rpsA or ispH

14. Dimethylallyltranstransferase, EC 2.5.1.1
   Dimethylallyl diphosphate + Isopentenyl diphosphate -> Geranyl diphosphate + Diphosphate  (cytosol)
   Genes: BRX40_RS09765 or BRX40_RS03290

15. Geranyltranstransferase, EC 2.5.1.10
   Geranyl diphosphate + Isopentenyl diphosphate -> Farnesyl diphosphate + Diphosphate  (cytosol)
   Genes: BRX40_RS09765 or BRX40_RS03290 or BRX40_RS04525

16. Heme O synthase, EC 2.5.1.-
   Farnesyl diphosphate + H2O + Protoheme -> Heme O + Diphosphate  (cytosol)
   Genes: BRX40_RS02805

17. Octaprenyl pyrophosphate synthase, EC 2.5.1.90
   Farnesyl diphosphate + 5 Isopentenyl diphosphate -> All-trans-Octaprenyl diphosphate + 5 Diphosphate  (cytosol)
   Genes: BRX40_RS03290

18. 1,4-dihydroxy-2-naphthoate octaprenyltransferase
   1,4-Dihydroxy-2-naphthoate + All-trans-Octaprenyl diphosphate -> 2-Demethylmenaquinone 8 + CO2 + H+ + Diphosphate  (cytosol)

19. S-adenosylmethione:2-demethylmenaquinone methyltransferase
   2-Demethylmenaquinone 8 + S-Adenosyl-L-methionine -> S-Adenosyl-L-homocysteine + H+ + Menaquinone 8  (cytosol)
   Genes: BRX40_RS18710

20. L-aspartate oxidase
   L-Aspartate + Menaquinone 8 -> H+ + Iminoaspartate + Menaquinol 8  (cytosol)
   Genes: nadB

21. Quinolinate synthase, EC 2.5.1.72
   Dihydroxyacetone phosphate + Iminoaspartate -> 2 H2O + Phosphate + Quinolinate  (cytosol)
   Genes: nadA

22. Nicotinate-nucleotide diphosphorylase (carboxylating), EC 2.4.2.19
   2 H+ + 5-Phospho-alpha-D-ribose 1-diphosphate + Quinolinate -> CO2 + Nicotinate D-ribonucleotide + Diphosphate  (cytosol)
   Genes: nadC

23. Hydroxybenzoate octaprenyltransferase, EC 2.5.1.39
   4-Hydroxybenzoate + All-trans-Octaprenyl diphosphate -> 3-Octaprenyl-4-hydroxybenzoate + Diphosphate  (cytosol)
   Genes: ubiA

24. Octaprenyl-hydroxybenzoate decarboxylase, EC 4.1.1.98
   3-Octaprenyl-4-hydroxybenzoate + H+ -> 2-Octaprenylphenol + CO2  (cytosol)

25. 2-Octaprenylphenol hydroxylase
   2-Octaprenylphenol + 0.5 O2 -> 2-Octaprenyl-6-hydroxyphenol  (cytosol)
   Genes: ubiB

26. Undecaprenyl diphosphate synthase, EC 2.5.1, 2.5.1.31, 2.5.1.
   Farnesyl diphosphate + 8 Isopentenyl diphosphate -> 8 Diphosphate + Undecaprenyl diphosphate  (cytosol)
   Genes: BRX40_RS14310

27. 1-hydroxy-2-methyl-2-(E)-butenyl 4-diphosphate reductase (ipdp), EC 1.17.1.2
   H+ + 1-hydroxy-2-methyl-2-(E)-butenyl 4-diphosphate + NADH -> H2O + Isopentenyl diphosphate + NAD+  (cytosol)
   Genes: rpsA or ispH

28. Pyridoxine 5'-phosphate synthase
   1-deoxy-D-xylulose 5-phosphate + NAD+ + O-Phospho-4-hydroxy-L-threonine -> CO2 + H+ + 2 H2O + NADH + Pyridoxine 5'-phosphate + Phosphate  (cytosol)

29. Pyridoxine 5'-phosphate oxidase, EC 1.4.3.5
   O2 + Pyridoxine 5'-phosphate -> Hydrogen peroxide + Pyridoxal 5'-phosphate  (cytosol)
   Genes: pdxH

30. D-alanine transaminase
   D-Alanine + Pyridoxal 5'-phosphate -> Pyridoxamine 5'-phosphate + Pyruvate  (cytosol)
   Genes: glyA

31. Pyridoxamine 5'-phosphate oxidase, EC 1.4.3.5
   H2O + O2 + Pyridoxamine 5'-phosphate -> Hydrogen peroxide + Ammonium + Pyridoxal 5'-phosphate  (cytosol)
   Genes: pdxH

32. Alanine transaminase
   L-Alanine + Pyridoxal 5'-phosphate -> Pyridoxamine 5'-phosphate + Pyruvate  (cytosol)
   Genes: glyA

33. Thiazole phosphate synthesis
   ATP + L-Cysteine + 1-deoxy-D-xylulose 5-phosphate + L-Tyrosine -> 4-Methyl-5-(2-phosphoethyl)-thiazole + L-Alanine + AMP + CO2 + H+ + H2O + Diphosphate + 4-Hydroxy-benzyl alcohol  (cytosol)
   Genes: thiL or BRX40_RS20250

34. Thiamine-phosphate diphosphorylase, EC 2.5.1.3
   2-Methyl-4-amino-5-hydroxymethylpyrimidine diphosphate + 4-Methyl-5-(2-phosphoethyl)-thiazole + H+ -> Diphosphate + Thiamin monophosphate  (cytosol)
   Genes: thiD

35. Thiamine-phosphate kinase, EC 2.7.4.16
   ATP + Thiamin monophosphate -> ADP + Thiamine diphosphate  (cytosol)
   Genes: thiL

36. Acidphosphatase, EC 3.1.3.2
   2 H2O + Thiamine diphosphate -> H+ + 2 Phosphate + Thiamin  (cytosol)

37. Thiazole phosphate synthesis
   ATP + Dehydroglycine + 1-deoxy-D-xylulose 5-phosphate + H+ + IscS with bound sulfur + NADPH -> 4-Methyl-5-(2-phosphoethyl)-thiazole + AMP + CO2 + 2 H2O + IscS sulfur acceptor protein + NADP+ + Diphosphate  (cytosol)

38. ISC Cysteine desulfuration
   L-Cysteine + IscS sulfur acceptor protein -> L-Alanine + IscS with bound sulfur  (cytosol)
   Genes: BRX40_RS17810

39. MoaD sulfuration (nadh, assumed)
   IscS with bound sulfur + MoaD Protein with bound AMP + NADH -> AMP + IscS sulfur acceptor protein + MoaD Protein with thiocarboxylate + NAD+  (cytosol)
   Genes: moaD and BRX40_RS17810

40. Molybdopterin synthase
   Cyclic pyranopterin monophosphate + Cu2+ + 2 MoaD Protein with thiocarboxylate -> 5 H+ + 2 MoaD Protein with carboxylate + Molybdopterin  (cytosol)
   Genes: moaD and BRX40_RS14195

41. Molybdopterin synthase sulfurylase
   ATP + H+ + MoaD Protein with carboxylate -> MoaD Protein with bound AMP + Diphosphate  (cytosol)
   Genes: BRX40_RS18745

42. Molybdopterin adenylyltransferase, EC 2.7.7.75
   ATP + H+ + Molybdopterin -> Adenylated molybdopterin + Diphosphate  (cytosol)
   Genes: moaB

43. Bis-molybdenum cofactor synthase
   Molybdenum cofactor + Adenylated molybdopterin -> AMP + Bis-molybdenum cofactor + Cu2+  (cytosol)
   Genes: BRX40_RS16935 or BRX40_RS10170

44. Bis-molybdopterin guanine dinucleotide synthase (single GDP)
   Bis-molybdenum cofactor + GTP + H+ -> Bis-molybdopterin mono-guanine dinucleotide + Diphosphate  (cytosol)
   Genes: mobA

45. Bis-molybdopterin guanine dinucleotide synthase
   Bis-molybdopterin mono-guanine dinucleotide + GTP + H+ -> Bis-molybdopterin guanine dinucleotide + Diphosphate  (cytosol)
   Genes: mobA

46. Molybdenum cofactor synthase
   2 H+ + Molybdate + Adenylated molybdopterin -> AMP + Cu2+ + H2O + Molybdenum cofactor  (cytosol)
   Genes: BRX40_RS16935 or BRX40_RS10170

47. Gamma-glutamylcysteine synthetase, EC 6.3.2.2
   ATP + L-Cysteine + L-Glutamate -> ADP + Gamma-L-Glutamyl-L-cysteine + H+ + Phosphate  (cytosol)

48. Glutathione synthetase, EC 6.3.2.3
   ATP + Gamma-L-Glutamyl-L-cysteine + Glycine -> ADP + Reduced glutathione + H+ + Phosphate  (cytosol)
   Genes: gshB

49. Formaldehyde glutathione ligase (spontaneous), EC 4.4.1.22
   Formaldehyde + Reduced glutathione <-> Hydroxymethylglutathione  (cytosol)
   Genes: none (spontaneous)

50. Formaldehyde dehydrogenase, EC 1.1.1, 1.1.1.284
   Hydroxymethylglutathione + NAD+ <-> S-Formylglutathione + H+ + NADH  (cytosol)
   Genes: BRX40_RS05535

51. S-Formylglutathione hydralase, EC 3.1.2.12
   S-Formylglutathione + H2O -> Formate + Reduced glutathione + H+  (cytosol)
   Genes: fghA

52. Glutathione oxidoreductase, EC 1.8.1.7
   Oxidized glutathione + H+ + NADPH <-> 2 Reduced glutathione + NADP+  (cytosol)
   Genes: gor

53. Glutamyl-tRNA synthetase, EC 6.1.1.24
   ATP + L-Glutamate + TRNA (Glu) -> AMP + L-Glutamyl-tRNA(Glu) + Diphosphate  (cytosol)
   Genes: gltX or gltX

54. Glutamyl-tRNA reductase, EC 1.2.1.70
   L-Glutamyl-tRNA(Glu) + H+ + NADPH -> L-Glutamate 1-semialdehyde + NADP+ + TRNA (Glu)  (cytosol)

55. Glutamate-1-semialdehyde aminotransferase, EC 5.4.3.8
   L-Glutamate 1-semialdehyde <-> 5-Amino-4-oxopentanoate  (cytosol)

56. Porphobilinogen synthase, EC 4.2.1.24
   2 5-Amino-4-oxopentanoate -> H+ + 2 H2O + Porphobilinogen  (cytosol)
   Genes: hemB

57. Hydroxymethylbilane synthase, EC 4.3.1.8
   H2O + 4 Porphobilinogen -> Hydroxymethylbilane + 4 Ammonium  (cytosol)
   Genes: hemC

58. Uroporphyrinogen-III synthase, EC 4.2.1.75
   Hydroxymethylbilane -> H2O + Uroporphyrinogen III  (cytosol)

59. Uroporphyrinogen methyltransferase, EC 2.1.1.107
   2 S-Adenosyl-L-methionine + Uroporphyrinogen III -> 2 S-Adenosyl-L-homocysteine + Dihydrosirohydrochlorin + H+  (cytosol)
   Genes: cobA

60. Sirohydrochlorin dehydrogenase (NAD), EC 1.3.1.76
   Dihydrosirohydrochlorin + NAD+ -> H+ + NADH + Sirohydrochlorin  (cytosol)
   Genes: cobA

61. Sirohydrochlorin ferrochelatase, EC 4.99.1.4
   Fe2+ + Sirohydrochlorin -> 3 H+ + Siroheme  (cytosol)
   Genes: cobA

62. Uroporphyrinogen decarboxylase (uroporphyrinogen III), EC 4.1.1.37
   4 H+ + Uroporphyrinogen III -> 4 CO2 + Coproporphyrinogen III  (cytosol)
   Genes: WP_075153032.1

63. Coproporphyrinogen oxidase (O2 required), EC 1.3.3.3
   Coproporphyrinogen III + 2 H+ + O2 -> 2 CO2 + 2 H2O + Protoporphyrinogen IX  (cytosol)
   Genes: hemF

64. Protoporphyrinogen oxidase (aerobic), EC 1.3.3.4
   1.5 O2 + Protoporphyrinogen IX -> 3 H2O + Protoporphyrin  (cytosol)
   Genes: BRX40_RS03675

65. Ferrochelatase, EC 4.99.1.1
   Fe2+ + Protoporphyrin -> 2 H+ + Protoheme  (cytosol)
   Genes: hemH

66. Oxygen Independent coproporphyrinogen-III oxidase, EC 1.3.99.22
   2 S-Adenosyl-L-methionine + Coproporphyrinogen III -> 2 CO2 + 2 5'-Deoxyadenosine + 2 L-Methionine + Protoporphyrinogen IX  (cytosol)
   Genes: hemW

67. 5'-deoxyadenosine nuclosidase
   5'-Deoxyadenosine + H2O -> 5'-deoxyribose + Adenine  (cytosol)

68. O-Phospho-4-hydroxy-L-threonine:2-oxoglutarate aminotransferase, EC 2.6.1.52
   L-Glutamate + 2-Oxo-3-hydroxy-4-phosphobutanoate <-> 2-Oxoglutarate + O-Phospho-4-hydroxy-L-threonine  (cytosol)

69. 4-Hydroxy-L-threonine synthase, EC 4.2.3.1
   H2O + O-Phospho-4-hydroxy-L-threonine -> 4-Hydroxy-L-threonine + Phosphate  (cytosol)
   Genes: thrC

70. 4-Hydroxy-L-threonine kinase, EC 2.7.1
   4-Hydroxy-L-threonine + ATP -> ADP + H+ + O-Phospho-4-hydroxy-L-threonine  (cytosol)

71. S-adenosylmethione:2-demthylmenaquinole methyltransferase (menaquinone 8), EC 2.1.1.163
   2-Demethylmenaquinol 8 + S-Adenosyl-L-methionine -> S-Adenosyl-L-homocysteine + H+ + Menaquinol 8  (cytosol)
   Genes: BRX40_RS18710

72. 4-amino-2-methyl-5-phosphomethylpyrimidine synthetase
   5-amino-1-(5-phospho-D-ribosyl)imidazole + H2O -> 4-Amino-2-methyl-5-phosphomethylpyrimidine + 2 Formate + 4 H+  (cytosol)
   Genes: thiC

73. Phosphomethylpyrimidine kinase, EC 2.7.4.7
   4-Amino-2-methyl-5-phosphomethylpyrimidine + ATP -> 2-Methyl-4-amino-5-hydroxymethylpyrimidine diphosphate + ADP  (cytosol)
   Genes: thiD

74. 4-amino-2-methyl-5-phosphomethylpyrimidine synthetase
   5-amino-1-(5-phospho-D-ribosyl)imidazole + H2O + NAD+ -> 4-Amino-2-methyl-5-phosphomethylpyrimidine + 2 Formate + 3 H+ + NADH  (cytosol)
   Genes: thiC

75. L-aspartate oxidase
   L-Aspartate + Ubiquinone-8 -> H+ + Iminoaspartate + Ubiquinol-8  (cytosol)
   Genes: nadB

76. L-aspartate oxidase, EC 1.5.99
   L-Aspartate + Fumarate -> H+ + Iminoaspartate + Succinate  (cytosol)
   Genes: nadB

77. L-aspartate oxidase, EC 1.4.3.16
   L-Aspartate + O2 -> H+ + Hydrogen peroxide + Iminoaspartate  (cytosol)
   Genes: nadB

78. Biotin synthase (ala-L producing)
   L-Cysteine + Dethiobiotin -> L-Alanine + Biotin + 2 H+  (cytosol)
   Genes: bioB

79. Biotin synthase, EC 2.8.1.6
   Dethiobiotin + 2 Sulfur <-> Biotin + Hydrogen sulfide  (cytosol)

80. Biotin synthase, EC 2.8.1.6
   S-Adenosyl-L-methionine + Dethiobiotin + Sulfur -> Biotin + 5'-Deoxyadenosine + H+ + L-Methionine  (cytosol)
   Genes: bioB

81. Cyclic pyranopterin monophosphate synthase, EC 4.1.99.18
   GTP + H2O -> Cyclic pyranopterin monophosphate + Diphosphate  (cytosol)

82. 3,4-Dihydroxy-2-butanone-4-phosphate synthase, EC 4.1.99.12
   D-Ribulose 5-phosphate -> 3,4-dihydroxy-2-butanone 4-phosphate + Formate + H+  (cytosol)
   Genes: ribA or ribB

83. Riboflavin synthase, EC 2.5.1.78
   4-(1-D-Ribitylamino)-5-aminouracil + 3,4-dihydroxy-2-butanone 4-phosphate -> 6,7-Dimethyl-8-(1-D-ribityl)lumazine + 2 H2O + Phosphate  (cytosol)
   Genes: ribH

84. Riboflavin synthase, EC 2.5.1.9
   2 6,7-Dimethyl-8-(1-D-ribityl)lumazine -> 4-(1-D-Ribitylamino)-5-aminouracil + Riboflavin  (cytosol)
   Genes: ribH or BRX40_RS04350

85. Riboflavin kinase, EC 2.7.1.26
   ATP + Riboflavin -> ADP + FMN + H+  (cytosol)
   Genes: BRX40_RS01230

86. FMN adenylyltransferase, EC 2.7.7.2
   ATP + FMN + H+ -> FAD + Diphosphate  (cytosol)
   Genes: BRX40_RS01230

87. FMN reductase, EC 1.5.1.42
   FMN + H+ + NADH -> Reduced FMN + NAD+  (cytosol)
   Genes: BRX40_RS00325 or BRX40_RS17730

88. FMN reductase, EC 1.5.1.39
   FMN + H+ + NADPH -> Reduced FMN + NADP+  (cytosol)
   Genes: BRX40_RS17730

89. Erythrose 4-phosphate dehydrogenase, EC 1.2.1.72
   D-Erythrose 4-phosphate + H2O + NAD+ <-> 4-Phospho-D-erythronate + 2 H+ + NADH  (cytosol)
   Genes: WP_066576074.1

90. Erythronate 4-phosphate (4per) dehydrogenase, EC 1.1.1.290
   4-Phospho-D-erythronate + NAD+ <-> H+ + NADH + 2-Oxo-3-hydroxy-4-phosphobutanoate  (cytosol)

91. GDP diphosphokinase, EC 2.7.6.5
   ATP + GDP -> AMP + H+ + Guanosine 3',5'-bis(diphosphate)  (cytosol)
   Genes: BRX40_RS08700

92. Guanosine-3',5'-bis(diphosphate) 3'-diphosphatase, EC 3.1.7.2
   H2O + Guanosine 3',5'-bis(diphosphate) -> GDP + Diphosphate  (cytosol)
   Genes: BRX40_RS08700

93. Glutathione hydralase (periplasmic), EC 3.4.19, 3.4.19.13
   Reduced glutathione + H2O -> Cys-Gly + L-Glutamate  (periplasm)
   Genes: ggt

94. GTP cyclohydrolase I, EC 3.5.4.16
   GTP + H2O -> 2-Amino-4-hydroxy-6-(erythro-1,2,3-trihydroxypropyl)dihydropteridine triphosphate + Formate + H+  (cytosol)
   Genes: WP_075151264.1 or folE

95. Dihydroneopterin triphosphate pyrophosphatase, EC 3.6.1.67
   2-Amino-4-hydroxy-6-(erythro-1,2,3-trihydroxypropyl)dihydropteridine triphosphate + H2O -> Dihydroneopterin monophosphate + H+ + Diphosphate  (cytosol)
   Genes: BRX40_RS06230 or recQ or BRX40_RS16425 or WP_083629772.1

96. Dihydroneopterin monophosphate dephosphorylase, EC 3.6.1.-
   Dihydroneopterin monophosphate + H2O -> Dihydroneopterin + Phosphate  (cytosol)
   Genes: BRX40_RS06230 or recQ or BRX40_RS16425

97. Dihydroneopterin aldolase reversible, EC 4.1.2.25
   Dihydroneopterin <-> 6-hydroxymethyl dihydropterin + Glycolaldehyde  (cytosol)
   Genes: fsa

98. 6-hydroxymethyl-dihydropterin pyrophosphokinase, EC 2.7.6.3
   6-hydroxymethyl dihydropterin + ATP -> 6-hydroxymethyl-dihydropterin pyrophosphate + AMP + H+  (cytosol)

99. GTP cyclohydrolase II (25drapp), EC 3.5.4.25
   GTP + 3 H2O -> 2,5-Diamino-6-(ribosylamino)-4-(3H)-pyrimidinone 5'-phosphate + Formate + 2 H+ + Diphosphate  (cytosol)
   Genes: ribA or ribB

100. Diaminohydroxyphosphoribosylaminopryrimidine deaminase (25drapp), EC 3.5.4.26
   2,5-Diamino-6-(ribosylamino)-4-(3H)-pyrimidinone 5'-phosphate + H+ + H2O -> 5-Amino-6-(5'-phosphoribosylamino)uracil + Ammonium  (cytosol)
   Genes: ribD

101. 5-amino-6-(5-phosphoribosylamino)uracil reductase, EC 1.1.1.193
   5-Amino-6-(5'-phosphoribosylamino)uracil + H+ + NADPH -> 5-Amino-6-(5'-phosphoribitylamino)uracil + NADP+  (cytosol)
   Genes: ribD

102. Pyrimidine phosphatase, EC 3.1.3.-
   5-Amino-6-(5'-phosphoribitylamino)uracil + H2O -> 4-(1-D-Ribitylamino)-5-aminouracil + Phosphate  (cytosol)

103. GTP diphosphokinase, EC 2.7.6.5
   ATP + GTP -> AMP + Guanosine 3'-diphosphate 5'-triphosphate + H+  (cytosol)
   Genes: BRX40_RS08700

104. Guanosine 3'-diphosphate 5'-triphosphate 3'-diphosphatase, EC 3.1.7.2
   Guanosine 3'-diphosphate 5'-triphosphate + H2O -> GTP + Diphosphate  (cytosol)
   Genes: BRX40_RS08700

105. Hydroxyethylthiazole kinase, EC 2.7.1.50
   4-Methyl-5-(2-hydroxyethyl)-thiazole + ATP -> 4-Methyl-5-(2-phosphoethyl)-thiazole + ADP + H+  (cytosol)

106. Hydroxymethylpyrimidine kinase (ATP), EC 2.7.1.49
   4-Amino-5-hydroxymethyl-2-methylpyrimidine + ATP -> 4-Amino-2-methyl-5-phosphomethylpyrimidine + ADP + H+  (cytosol)
   Genes: thiD

107. Isochorismate synthase, EC 5.4.4.2
   Chorismate <-> Isochorismate  (cytosol)

108. Lipoyl(octanoyl) transferase
   H+ + Octanoyl-ACP (n-C8:0ACP) -> Acyl carrier protein + Octanoate (protein bound)  (cytosol)
   Genes: lipB

109. Lipoate synthase
   [4Fe-4S] iron-sulfur cluster + 2 S-Adenosyl-L-methionine + H+ + NAD+ + Octanoate (protein bound) -> [2Fe-2S] iron-sulfur cluster + 2 5'-Deoxyadenosine + 2 Fe2+ + Lipoate (protein bound) + 2 L-Methionine + NADH  (cytosol)
   Genes: lipA

110. Biotin synthase
   [2Fe-2S] iron-sulfur cluster + S-Adenosyl-L-methionine + Dethiobiotin -> [2Fe-1S] desulfurated iron-sulfur cluster + Biotin + 5'-Deoxyadenosine + H+ + L-Methionine  (cytosol)
   Genes: bioB

111. SUF [2Fe-2S] regeneration
   [2Fe-1S] desulfurated iron-sulfur cluster + ATP + H2O + SufBCD scaffold complex + SufSE with bound sulfur -> ADP + 5 H+ + Phosphate + SufBCD with bound [2Fe-2S] cluster + SufSE sulfur acceptor complex  (cytosol)
   Genes: sufB and WP_075151204.1 and BRX40_RS07740 and sufC and BRX40_RS15655

112. SUF [2Fe-2S] Synthesis II
   ATP + FADH2 + 2 Fe2+ + H2O + SufBCD with bound [2Fe-2S] cluster + 2 SufSE with bound sulfur -> ADP + FAD + 7 H+ + Phosphate + SufBCD with two bound [2Fe-2S] clusters + 2 SufSE sulfur acceptor complex  (cytosol)

113. SUF [4Fe-4S] Reduction
   FADH2 + 2 H+ + SufBCD with two bound [2Fe-2S] clusters -> FAD + SufBCD with bound [4Fe-4S] cluster  (cytosol)
   Genes: sufB and BRX40_RS07740 and sufC

114. SUF [4Fe-4S] Transfer
   4 H+ + SufBCD with bound [4Fe-4S] cluster -> [4Fe-4S] iron-sulfur cluster + SufBCD scaffold complex  (cytosol)
   Genes: sufB and BRX40_RS07725 and BRX40_RS07740 and sufC

115. SUF Cysteine desulfuration
   L-Cysteine + SufSE sulfur acceptor complex -> L-Alanine + SufSE with bound sulfur  (cytosol)
   Genes: WP_075151204.1 and BRX40_RS15655

116. SUF [2Fe-2S] Transfer
   4 H+ + SufBCD with bound [2Fe-2S] cluster -> [2Fe-2S] iron-sulfur cluster + SufBCD scaffold complex  (cytosol)
   Genes: sufB and BRX40_RS07725 and BRX40_RS07740 and sufC

117. 3-methyl-2-oxobutanoate hydroxymethyltransferase, EC 2.1.2.11
   3-Methyl-2-oxobutanoate + H2O + 5,10-Methylenetetrahydrofolate -> 2-Dehydropantoate + 5,6,7,8-Tetrahydrofolate  (cytosol)
   Genes: panB

118. 2-dehydropantoate 2-reductase, EC 1.1.1.169
   2-Dehydropantoate + H+ + NADPH -> NADP+ + (R)-Pantoate  (cytosol)
   Genes: ilvC

119. Pantothenate synthase, EC 6.3.2.1
   Beta-Alanine + ATP + (R)-Pantoate -> AMP + H+ + (R)-Pantothenate + Diphosphate  (cytosol)
   Genes: panC

120. Pantothenate kinase, EC 2.7.1.33
   ATP + (R)-Pantothenate -> D-4'-Phosphopantothenate + ADP + H+  (cytosol)
   Genes: BRX40_RS11350

121. Phosphopantothenate-cysteine ligase, EC 6.3.2.5
   D-4'-Phosphopantothenate + CTP + L-Cysteine -> N-((R)-4-Phosphopantothenoyl)-L-cysteine + CMP + H+ + Diphosphate  (cytosol)
   Genes: coaBC

122. Phosphopantothenoylcysteine decarboxylase, EC 4.1.1.36
   N-((R)-4-Phosphopantothenoyl)-L-cysteine + H+ -> CO2 + Pantetheine 4'-phosphate  (cytosol)
   Genes: coaBC

123. Pantetheine-phosphate adenylyltransferase, EC 2.7.7.3
   ATP + H+ + Pantetheine 4'-phosphate -> Dephospho-CoA + Diphosphate  (cytosol)
   Genes: coaD

124. Dephospho-CoA kinase, EC 2.7.1.24
   ATP + Dephospho-CoA -> ADP + CoA + H+  (cytosol)
   Genes: coaE

125. NAD diphosphatase, EC 3.6.1.9
   H2O + NAD+ -> AMP + 2 H+ + NMN  (cytosol)
   Genes: nudC or ligA

126. Nicotinamide-nucleotide adenylyltransferase, EC 2.7.7.18
   ATP + H+ + NMN -> NAD+ + Diphosphate  (cytosol)
   Genes: WP_075150860.1 or BRX40_RS16545

127. NAD kinase, EC 2.7.1.23
   ATP + NAD+ -> ADP + H+ + NADP+  (cytosol)
   Genes: BRX40_RS18545 or BRX40_RS01855

128. NAD nucleosidase, EC 3.5.1.-
   H2O + NAD+ -> ADPribose + H+ + Nicotinamide  (cytosol)

129. Nicotinamidase, EC 3.5.1.19
   H2O + Nicotinamide -> Nicotinate + Ammonium  (cytosol)
   Genes: BRX40_RS01840 or WP_083629157.1

130. Nicotinic acid mononucleotide pyrophosphorylase, EC 6.3.4.21
   ATP + H2O + Nicotinate + 5-Phospho-alpha-D-ribose 1-diphosphate -> ADP + Nicotinate D-ribonucleotide + Phosphate + Diphosphate  (cytosol)
   Genes: pncB

131. Nmn hydrolysis, EC 3.1.3.5
   H2O + NMN -> Phosphate + N Ribosylnicotinamide C11H15N2O5  (extracellular space)
   Genes: BRX40_RS06540

132. Ribosylnicotinamide kinase, EC 2.7.1.22
   ATP + N Ribosylnicotinamide C11H15N2O5 -> ADP + H+ + NMN  (cytosol)
   Genes: BRX40_RS16545 or BRX40_RS19865

133. O-succinylbenzoate-CoA synthase, EC 4.2.1.113
   2-Succinyl-6-hydroxy-2,4-cyclohexadiene-1-carboxylate -> H2O + O-Succinylbenzoate  (cytosol)

134. O-succinylbenzoate-CoA ligase, EC 6.2.1.26
   ATP + CoA + O-Succinylbenzoate -> AMP + Diphosphate + O-Succinylbenzoyl-CoA  (cytosol)
   Genes: WP_075151560.1

135. 1,4-dihydroxy-2-napthoyl-CoA synthase
   H+ + O-Succinylbenzoyl-CoA -> 1,4-dihydroxy-2-napthoyl-CoA + H2O  (cytosol)

136. 1,4-dihydroxy-2-napthoyl-CoA thioesterase
   1,4-dihydroxy-2-napthoyl-CoA + H2O -> CoA + 1,4-Dihydroxy-2-naphthoate + H+  (cytosol)
   Genes: ybgC

137. Tyrosine lyase, EC 4.1.99.19
   S-Adenosyl-L-methionine + NADPH + L-Tyrosine -> P-Cresol + 5'-Deoxyadenosine + Dehydroglycine + H+ + L-Methionine + NADP+  (cytosol)
   Genes: thiS